Teichoic acid biosynthesis in Paenibacillus agilis

Class: Cell wall biogenesis. Proteins placed by automatic annotation (unreviewed entries).

Member: N-acetylglucosaminyldiphosphoundecaprenol N-acetyl-beta-D-mannosaminyltransferase (EC 2.4.1.187). Genes: FPZ44_16960 (A0A559IQC9)
  UDP-N-acetyl-alpha-D-mannosamine + N-acetyl-alpha-D-glucosaminyl-di-trans,octa-cis-undecaprenyl diphosphate = N-acetyl-beta-D-mannosaminyl-(1->4)-N-acetyl-alpha-D-glucosaminyl di-trans,octa-cis-undecaprenyl diphosphate + UDP + H(+) [RHEA:16053]
